Organism: Candidatus Bipolaricaulis anaerobius, genome GCF_900465355.1 (Other_Bacteria); 5 of 8 orthologous groups of one pathway present.

- PlsC, 1-acyl-sn-glycerol-3-phosphate acyltransferase (COG0204; EC 2.3.1.51): BARAN1_RS03710 (WP_157959443.1, 236 aa), BARAN1_RS06775 (WP_157959412.1, 212 aa)
  a 1-acyl-sn-glycero-3-phosphate + an acyl-CoA = a 1,2-diacyl-sn-glycero-3-phosphate + CoA
- CdsA, CDP-diglyceride synthetase (COG0575; EC 2.7.7.41): BARAN1_RS04980 (WP_122031461.1, 272 aa)
  a 1,2-diacyl-sn-glycero-3-phosphate + CTP + H(+) = a CDP-1,2-diacyl-sn-glycerol + diphosphate
- Cls, Phosphatidylserine/phosphatidylglycerophosphate/cardiolipin synthase (COG1502; EC 2.7.8.8): BARAN1_RS06500 (WP_162297732.1, 350 aa)
  a CDP-1,2-diacyl-sn-glycerol + L-serine = a 1,2-diacyl-sn-glycero-3-phospho-L-serine + CMP + H(+)
- PgsA, Phosphatidylglycerophosphate synthase (COG0558; EC 2.7.8.5): BARAN1_RS02630 (WP_157959405.1, 178 aa), BARAN1_RS03375 (WP_157959430.1, 184 aa)
  a CDP-1,2-diacyl-sn-glycerol + sn-glycerol 3-phosphate = a 1,2-diacyl-sn-glycero-3-phospho-(1'-sn-glycero-3'-phosphate) + CMP + H(+)
- PgpB, Membrane-associated phospholipid phosphatase (COG0671; EC 3.1.3.27): BARAN1_RS00490 (WP_122030395.1, 194 aa)
  a 1,2-diacyl-sn-glycero-3-phospho-(1'-sn-glycero-3'-phosphate) + H2O = a 1,2-diacyl-sn-glycero-3-phospho-(1'-sn-glycerol) + phosphate
Not found in this genome: PlsB (COG2937), Psd (COG0688), PgpA (COG1267)

Pathway or system: Phospholipid biosynthesis.
